Organism: Desulfobacula phenolica. Proteins placed by automatic annotation (unreviewed entries).

Sub-pathway: 7,8-diaminononanoate from 8-amino-7-oxononanoate (SAM route)
Step 1 of 1: adenosylmethionine--8-amino-7-oxononanoate transaminase (EC 2.6.1.62). Genes: bioA (SAMN04487931_108171, A0A1H2IGD3)
  (8S)-8-amino-7-oxononanoate + S-adenosyl-L-methionine = S-adenosyl-4-methylsulfanyl-2-oxobutanoate + (7R,8S)-7,8-diammoniononanoate [RHEA:16861]

Sub-pathway: biotin from 7,8-diaminononanoate
Step 1 of 2: dethiobiotin synthase (EC 6.3.3.3). Genes: bioD (SAMN04487931_108169, A0A1H2IG85)
  (7R,8S)-7,8-diammoniononanoate + CO2 + ATP = (4R,5S)-dethiobiotin + ADP + phosphate + 3 H(+) [RHEA:15805]
  (7R,8S)-8-amino-7-(carboxyamino)nonanoate + ATP = (4R,5S)-dethiobiotin + ADP + phosphate + H(+) [RHEA:63684]
Step 2 of 2: biotin synthase (EC 2.8.1.6). Genes: bioB (SAMN04487931_108180, A0A1H2IGN9)
  (4R,5S)-dethiobiotin + (sulfur carrier)-SH + 2 reduced [2Fe-2S]-[ferredoxin] + 2 S-adenosyl-L-methionine = (sulfur carrier)-H + biotin + 2 5'-deoxyadenosine + 2 L-methionine + 2 oxidized [2Fe-2S]-[ferredoxin] [RHEA:22060]

Pathway: biotin biosynthesis (cofactor biosynthesis) in Desulfobacula phenolica.
